Protein biosynthesis > ribosome biogenesis > large ribosomal subunit (LSU) > LSU proteome > component eL36
Zea mays, MapMan bin assignment (MapMan store resource 537)

Identifier: 17.1.2.1.38
Parent bin: Protein biosynthesis > ribosome biogenesis > large ribosomal subunit (LSU) > LSU proteome

Genes assigned to this bin (2):
- LOC100283331 (60S ribosomal protein L36-like)
- LOC103504721 (60S ribosomal protein L36-like)
